Methane metabolism - Haliangium ochraceum
KEGG pathway hoh00680
Organism: Haliangium ochraceum (Prokaryotes > Bacteria > Myxococcota > Haliangium)
Genes are placed on KEGG's reference pathway by orthology. The organism may not use every step.
Class: Metabolism > Energy metabolism

Methane is metabolized principally by methanotrophs and methanogens in the global carbon cycle. Methanotrophs consume methane as the only source of carbon, while methanogens produce methane as a metabolic byproduct. Methylotrophs, which are microorganisms that can obtain energy for growth by oxidizing one-carbon compounds, such as methanol and methane, are situated between methanotrophs and methanogens. Methanogens can obtain energy for growth by converting a limited number of substrates to methane under anaerobic conditions. Three types of methanogenic pathways are known: CO2 to methane, methanol to methane, and acetate to methane. Methanogens use 2-mercaptoethanesulfonate (CoM; coenzyme M) as the terminal methyl carrier in methanogenesis and have four enzymes for CoM biosynthesis. Coenzyme B-Coenzyme M heterodisulfide reductase (Hdr), requiring for the final reaction steps of methanogenic pathway, is divided into two types: cytoplasmic HdrABC in most methanogens and membrane-bound HdrED in Methanosarcina species. In methanotrophs and methyltrophs methane is oxidized to form formaldehyde, which is at the diverging point for further oxidation to CO2 for energy source and assimilation for biosynthesis. There are three pathways that convert formaldehyde to C2 or C3 compounds: serine pathway, ribulose monophosphate pathway, and xylulose monophosphate pathway. The first two pathways are found in prokaryotes and the third is found in yeast. As a special case of methylotrophs, various amines can be used as carbon sources in trimethylamine metabolism.

Serine biosynthesis, glycerate-3P => serine (module M00020, complete in this genome)
1) 3-Phospho-D-glycerate => 3-Phosphonooxypyruvate. 3-Phospho-D-glycerate + NAD+ <=> 3-Phosphonooxypyruvate + NADH + H+ (R01513, EC 1.1.1.95). Catalysed by D-3-phosphoglycerate dehydrogenase / 2-oxoglutarate reductase: Hoch_4608.
2) 3-Phosphonooxypyruvate => O-Phospho-L-serine. O-Phospho-L-serine + 2-Oxoglutarate <=> 3-Phosphonooxypyruvate + L-Glutamate (R04173, EC 2.6.1.52). Catalysed by phosphoserine aminotransferase: Hoch_0122.
3) O-Phospho-L-serine => L-Serine. O-Phospho-L-serine + H2O <=> L-Serine + Orthophosphate (R00582, EC 3.1.3.3). Catalysed by phosphoserine phosphatase: Hoch_3292.

Formaldehyde assimilation, serine pathway (module M00346, partly present)
1) Glycine => L-Serine. 5,10-Methylenetetrahydrofolate + Glycine + H2O <=> Tetrahydrofolate + L-Serine (R00945, EC 2.1.2.1). Catalysed by glycine hydroxymethyltransferase: Hoch_3769.
2) L-Serine => Hydroxypyruvate. L-Serine + Glyoxylate <=> Hydroxypyruvate + Glycine (R00588, EC 2.6.1.45). Catalysed by alanine-glyoxylate transaminase / serine-glyoxylate transaminase / serine-pyruvate transaminase: Hoch_1789.
3) Hydroxypyruvate => D-Glycerate. Reaction R01388. No gene is listed for this step.
4) D-Glycerate => 2-Phospho-D-glycerate. D-Glycerate + ATP <=> 2-Phospho-D-glycerate + ADP (R08572, EC 2.7.1.165). Catalysed by glycerate 2-kinase: Hoch_2496, Hoch_4287.
5) 2-Phospho-D-glycerate <=> Phosphoenolpyruvate. 2-Phospho-D-glycerate <=> Phosphoenolpyruvate + H2O (R00658, EC 4.2.1.11). Catalysed by enolase 1/2/3: Hoch_2249.
6) Phosphoenolpyruvate => Oxaloacetate. Orthophosphate + Oxaloacetate <=> H2O + Phosphoenolpyruvate + CO2 (R00345, EC 4.1.1.31). Catalysed by phosphoenolpyruvate carboxylase: Hoch_3806.
7) Oxaloacetate => (S)-Malate. (S)-Malate + NAD+ <=> Oxaloacetate + NADH + H+ (R00342, EC 1.1.1.37). Catalysed by malate dehydrogenase: Hoch_4268.
8) (S)-Malate => L-Malyl-CoA. Reaction R01256. No gene is listed for this step.
9) L-Malyl-CoA => Glyoxylate. Reaction R00473. No gene is listed for this step.
10) Glyoxylate => Glycine. Reaction R00588 (Hoch_1789), as in step 2 of module M00346.

F420 biosynthesis, archaea (module M00378, partly present)
1) 5-Amino-6-(1-D-ribitylamino)uracil => 5-Amino-5-(4-hydroxybenzyl)-6-(D-ribitylimino)-5,6-dihydrouracil. 5-Amino-6-(1-D-ribitylamino)uracil + L-Tyrosine + S-Adenosyl-L-methionine <=> 5-Amino-5-(4-hydroxybenzyl)-6-(D-ribitylimino)-5,6-dihydrouracil + Iminoglycine + L-Methionine + 5'-Deoxyadenosine (R12161, EC 2.5.1.147). Catalysed by FO synthase: Hoch_0059.
2) 5-Amino-5-(4-hydroxybenzyl)-6-(D-ribitylimino)-5,6-dihydrouracil => 7,8-Didemethyl-8-hydroxy-5-deazariboflavin. 5-Amino-5-(4-hydroxybenzyl)-6-(D-ribitylimino)-5,6-dihydrouracil + S-Adenosyl-L-methionine <=> 7,8-Didemethyl-8-hydroxy-5-deazariboflavin + Ammonia + L-Methionine + 5'-Deoxyadenosine (R12162, EC 4.3.1.32). Catalysed by FO synthase: Hoch_0059.
3) New starting compound: (2S)-2-Phospholactate => (2S)-Lactyl-2-diphospho-5'-guanosine. Reaction R09397. No gene is listed for this step.
4) (2S)-Lactyl-2-diphospho-5'-guanosine + 7,8-Didemethyl-8-hydroxy-5-deazariboflavin => Coenzyme F420-0. 7,8-Didemethyl-8-hydroxy-5-deazariboflavin + (2S)-Lactyl-2-diphospho-5'-guanosine <=> Coenzyme F420-0 + GMP (R09398, EC 2.7.8.28). Catalysed by LPPG:FO 2-phospho-L-lactate transferase: Hoch_0060.
5) Coenzyme F420-0 => Coenzyme F420-1. Coenzyme F420-0 + GTP + L-Glutamate <=> Coenzyme F420-1 + GDP + Orthophosphate (R09399, EC 6.3.2.31). Catalysed by coenzyme F420-0:L-glutamate ligase / coenzyme F420-1:gamma-L-glutamate ligase: Hoch_0061.
6) Coenzyme F420-1 => Coenzyme F420. Coenzyme F420-1 + GTP + L-Glutamate <=> Coenzyme F420 + GDP + Orthophosphate (R09400, EC 6.3.2.34). Catalysed by coenzyme F420-0:L-glutamate ligase / coenzyme F420-1:gamma-L-glutamate ligase: Hoch_0061.

Further reactions
* Acetate <=> Acetyl-CoA. ATP + Acetate + CoA <=> AMP + Diphosphate + Acetyl-CoA (R00235, EC 6.2.1.1). Catalysed by acetyl-CoA synthetase: Hoch_5539, Hoch_6139.
* (2R)-3-Sulfolactate => 3-Sulfopyruvate. (2R)-3-Sulfolactate + NAD+ <=> 3-Sulfopyruvate + NADH + H+ (R07136, EC 1.1.1.37). Catalysed by malate dehydrogenase: Hoch_4268.
* Glycerone phosphate <=> D-Fructose 1,6-bisphosphate. D-Fructose 1,6-bisphosphate <=> Glycerone phosphate + D-Glyceraldehyde 3-phosphate (R01068, EC 4.1.2.13). Catalysed by fructose-bisphosphate aldolase, class I: Hoch_6036.
* D-Fructose 6-phosphate => D-Fructose 1,6-bisphosphate. ATP + D-Fructose 6-phosphate <=> ADP + D-Fructose 1,6-bisphosphate (R00756, EC 2.7.1.11). Catalysed by ATP-dependent phosphofructokinase / diphosphate-dependent phosphofructokinase: Hoch_2276.
* L-Serine => 5,10-Methylenetetrahydromethanopterin. L-Serine + 5,6,7,8-Tetrahydromethanopterin <=> 5,10-Methylenetetrahydromethanopterin + Glycine + H2O (R09099, EC 2.1.2.1). Catalysed by glycine hydroxymethyltransferase: Hoch_3769.
* 2-Phospho-D-glycerate <=> 3-Phospho-D-glycerate (R01518, EC 5.4.2.11, 5.4.2.12). Catalysed by 2,3-bisphosphoglycerate-independent phosphoglycerate mutase: Hoch_6862; 2,3-bisphosphoglycerate-dependent phosphoglycerate mutase: Hoch_0187.
* Enolpyruvoyl-2-diphospho-5'-guanosine + 7,8-Didemethyl-8-hydroxy-5-deazariboflavin => Dehydro coenzyme F420-0. Enolpyruvoyl-2-diphospho-5'-guanosine + 7,8-Didemethyl-8-hydroxy-5-deazariboflavin <=> GMP + Dehydro coenzyme F420-0 (R12648, EC 2.7.8.28). Catalysed by LPPG:FO 2-phospho-L-lactate transferase: Hoch_0060.
* S-(Hydroxymethyl)glutathione => S-Formylglutathione. S-(Hydroxymethyl)glutathione + NAD+ <=> S-Formylglutathione + NADH + H+ (R06983, EC 1.1.1.284). Catalysed by S-(hydroxymethyl)glutathione dehydrogenase / alcohol dehydrogenase: Hoch_5737.

Compounds on the reference map, across all species
CO2; Pyruvate; Acetyl-CoA; Acetate; Oxaloacetate; Glycine; Glyoxylate; Formate; L-Serine; Formaldehyde; Phosphoenolpyruvate; L-Tyrosine; D-Fructose 6-phosphate; Tetrahydrofolate; Glycerone phosphate; D-Glyceraldehyde 3-phosphate; Methanol; 5,10-Methylenetetrahydrofolate; (S)-Malate; Hydroxypyruvate; Glycerone; 3-Phospho-D-glycerate; D-Ribulose 5-phosphate; Methylamine; Acetyl phosphate; D-Xylulose 5-phosphate; CO; D-Glycerate; 2-Oxoadipate; D-Fructose 1,6-bisphosphate; Tyramine; Dimethylamine; Trimethylamine; Sulfoacetaldehyde; 2-Phospho-D-glycerate; Methanofuran; Coenzyme F420; Formylmethanofuran; O-Phospho-L-serine; S-Formylglutathione; N-Methyl-L-glutamate; Reduced coenzyme F420; Trimethylamine N-oxide; 5,6,7,8-Tetrahydromethanopterin; 5-Formyl-5,6,7,8-tetrahydromethanopterin; Methane; 3-Phosphonooxypyruvate; Coenzyme M; 2-(Methylthio)ethanesulfonate; 5,10-Methenyltetrahydromethanopterin; L-Malyl-CoA; 5,10-Methylenetetrahydromethanopterin; 5-Methyl-5,6,7,8-tetrahydromethanopterin; Coenzyme B; 5-Amino-6-(1-D-ribitylamino)uracil; Coenzyme M 7-mercaptoheptanoylthreonine-phosphate heterodisulfide; 3-Sulfopyruvate; D-arabino-Hex-3-ulose 6-phosphate; (2R)-O-Phospho-3-sulfolactate; (2R)-3-Sulfolactate; S-(Hydroxymethyl)glutathione; (R)-(Homo)2-citrate; 2-Oxopimelate; 2-Oxosuberate; 7-Oxoheptanoic acid; 7-Mercaptoheptanoic acid; 7-Mercaptoheptanoylthreonine; (-)-threo-Iso(homo)2-citrate; (R)-(Homo)3-citrate; (-)-threo-Iso(homo)3-citrate; 5-Methyl-H4SPT; Tetrahydrosarcinapterin; Coenzyme F420-3; Coenzyme F420-1; Coenzyme F420-0; 7,8-Didemethyl-8-hydroxy-5-deazariboflavin; (2S)-Lactyl-2-diphospho-5'-guanosine; (2S)-2-Phospholactate; cis-(Homo)2-aconitate; cis-(Homo)3-aconitate; gamma-Glutamyltyramine; (5-Formylfuran-3-yl)methyl phosphate; [5-(Aminomethyl)furan-3-yl]methyl phosphate; [5-(Aminomethyl)furan-3-yl]methyl diphosphate; (4-{4-[2-(gamma-L-Glutamylamino)ethyl]phenoxymethyl}furan-2-yl)methanamine; 5-Amino-5-(4-hydroxybenzyl)-6-(D-ribitylimino)-5,6-dihydrouracil; Dehydro coenzyme F420-0; Enolpyruvoyl-2-diphospho-5'-guanosine

Modules complete in this genome
* Serine biosynthesis, glycerate-3P => serine (M00020)

Related pathways
* Glycolysis / Gluconeogenesis; Pentose phosphate pathway; Glycine, serine and threonine metabolism; Lysine biosynthesis; Glyoxylate and dicarboxylate metabolism; Other carbon fixation pathways; Riboflavin metabolism; Folate biosynthesis; Nitrogen metabolism; Sulfur metabolism
